# WRKY29 targets

Organism: Arabidopsis thaliana
Source: PlantRegMap

Targets with a motif in open or footprinted chromatin (593):
ABCG42, ABCI12, ACLA-1, ACLA-3, ACO2, ADR1-L1, ALF5, ALG10, AMT1;1, APRL5, ARF1, ARFD1A, AT1G02360, AT1G02405, AT1G02410, AT1G05450, AT1G05575, AT1G05700, AT1G06135, AT1G07160, AT1G07170, AT1G10180, AT1G10340, AT1G11050, AT1G12030,
AT1G12250, AT1G12760, AT1G12990, AT1G13000, AT1G13470, AT1G13550, AT1G14820, AT1G15810, AT1G16100, AT1G16930, AT1G17850, AT1G17860, AT1G19380, AT1G19390, AT1G19430, AT1G21380, AT1G22330, AT1G22550, AT1G22570, AT1G23840, AT1G25390, AT1G26690, AT1G26773, AT1G28990, AT1G29179,
AT1G29290, AT1G30540, AT1G30550, AT1G30680, AT1G30720, AT1G33250, AT1G33610, AT1G33612, AT1G34050, AT1G34750, AT1G44160, AT1G45015, AT1G48640, AT1G49032, AT1G50180, AT1G51850, AT1G52200, AT1G53325, AT1G53330, AT1G53350, AT1G53625, AT1G53633, AT1G53635, AT1G54240, AT1G55430,
AT1G55440, AT1G55450, AT1G55460, AT1G56540, AT1G57700, AT1G59740, AT1G59910, AT1G59950, AT1G59960, AT1G59970, AT1G61400, AT1G61460, AT1G61470, AT1G63230, AT1G63740, AT1G63750, AT1G63860, AT1G64380, AT1G65481, AT1G65483, AT1G65486, AT1G65845, AT1G65850, AT1G66090, AT1G66780,
AT1G68470, AT1G68940, AT1G69450, AT1G69520, AT1G69900, AT1G69980, AT1G70810, AT1G71170, AT1G72060, AT1G72200, AT1G72950, AT1G73740, AT1G74790, AT1G76120, AT1G76970, AT1G77122, AT1G78190, AT1G78830, AT1G80450, AT2G01560, AT2G02610, AT2G03810, AT2G04680, AT2G13665, AT2G16530,
AT2G16595, AT2G17760, AT2G18690, AT2G19060, AT2G20562, AT2G21550, AT2G21840, AT2G21850, AT2G22426, AT2G23200, AT2G23700, AT2G27590, AT2G28270, AT2G28450, AT2G28460, AT2G28970, AT2G30020, AT2G30180, AT2G30840, AT2G32600, AT2G33847, AT2G33890, AT2G33910, AT2G33950, AT2G34330,
AT2G34350, AT2G35910, AT2G36695, AT2G37820, AT2G39518, AT2G40113, AT2G41120, AT2G41640, AT2G41810, AT2G42060, AT2G44220, AT2G45500, AT2G46915, AT2G47630, AT3G01730, AT3G01740, AT3G01920, AT3G02290, AT3G03000, AT3G04721, AT3G05390, AT3G06142, AT3G06880, AT3G09480, AT3G09490,
AT3G09960, AT3G12020, AT3G12040, AT3G12650, AT3G12977, AT3G13175, AT3G13500, AT3G13525, AT3G14140, AT3G14740, AT3G15357, AT3G18790, AT3G20380, AT3G22060, AT3G23175, AT3G24518, AT3G25400, AT3G25510, AT3G26440, AT3G26910, AT3G27150, AT3G27416, AT3G27420, AT3G27845, AT3G28480,
AT3G29034, AT3G43890, AT3G44400, AT3G44718, AT3G46480, AT3G46600, AT3G47050, AT3G47090, AT3G47543, AT3G47550, AT3G47670, AT3G48070, AT3G48570, AT3G49400, AT3G49410, AT3G49540, AT3G50010, AT3G50190, AT3G50210, AT3G51330, AT3G51340, AT3G51360, AT3G51440, AT3G52710, AT3G53668,
AT3G53670, AT3G53770, AT3G55410, AT3G55840, AT3G56410, AT3G57480, AT3G57640, AT3G57700, AT3G57760, AT3G58600, AT3G58610, AT3G59470, AT3G59695, AT3G60180, AT3G62120, AT3G62220, AT3G63360, AT4G00955, AT4G02200, AT4G03460, AT4G08360, AT4G08960, AT4G11630, AT4G12010, AT4G13130,
AT4G13500, AT4G13860, AT4G14805, AT4G15070, AT4G16162, AT4G16500, AT4G16563, AT4G17486, AT4G20770, AT4G22530, AT4G22980, AT4G23515, AT4G24290, AT4G26550, AT4G27480, AT4G27852, AT4G30150, AT4G32360, AT4G32680, AT4G33620, AT4G34180, AT4G36500, AT4G38820, AT4G39560, AT5G04730,
AT5G05230, AT5G05400, AT5G06190, AT5G07360, AT5G07770, AT5G08310, AT5G08450, AT5G08460, AT5G09630, AT5G10820, AT5G10830, AT5G11500, AT5G11880, AT5G12010, AT5G13030, AT5G13950, AT5G14020, AT5G15870, AT5G16170, AT5G16210, AT5G16940, AT5G18360, AT5G18630, AT5G19230, AT5G20045,
AT5G20660, AT5G22840, AT5G23027, AT5G23340, AT5G24040, AT5G25010, AT5G25440, AT5G25450, AT5G25920, AT5G28295, AT5G36925, AT5G36930, AT5G37210, AT5G38210, AT5G38610, AT5G39250, AT5G39770, AT5G39850, AT5G40860, AT5G41100, AT5G41170, AT5G41920, AT5G42440, AT5G43100, AT5G43960,
AT5G44090, AT5G44585, AT5G44910, AT5G45000, AT5G46260, AT5G46510, AT5G46780, AT5G47980, AT5G48770, AT5G48780, AT5G51180, AT5G51380, AT5G52815, AT5G53030, AT5G53050, AT5G53080, AT5G53940, AT5G54860, AT5G55131, AT5G55600, AT5G55610, AT5G57230, AT5G58720, AT5G59270, AT5G59500,
AT5G59680, AT5G59700, AT5G59990, AT5G60760, AT5G61560, AT5G62150, AT5G62420, AT5G64540, AT5G65533, AT5G66240, ATB' GAMMA, ATL15, ATMND1, ATSAC1B, ATSYTF, BAK1, BIA1, BPEp, CAF1b, CAM2, Cand6, CARA, CAT2, CAT8, CBL7,
CER2, CERK1, CHIA, CHR17, CIPK13, CK1, ckl4, CLL1, CML37, CNGC3, CNX5, COPT5, COX19-2, CPK6, CRK10, CRK11, CRK26, CRK34, CSLB01, CYCD2;1, CYP704A2, CYP705A12, CYP705A33, CYP705A5, CYP705A6,
CYP705A8, CYP81D3, CYT1, DAF1, DAR6, DFR, DTA4, EDA3, EDA8, emb1513, EMB2024, emb2739, EMB2744, EMB3127, EMB3137, EMB3144, EMB3147, EML3, ENGase85A, EP3, EPC1, ERF53, ERS, EXO70C2, EXPA8,
FBH1, FBW2, FCLY, FH19, FH8, FKF1, FLA14, FRU, FUR1, G6PD4, GAUT6, GCS1, GER1, GER2, GLB3, GLP5, GSO1, HAE, HAG2, HAOX1, HB24, HCEF1, HCF153, HLECRK, HSFA8,
HVA22C, IDD12, IDL1, INT4, IOS1, IPK2a, ISU1, IWS1, KAC1, KAT3, KCS7, Kin3, LACS4, LECRKA4.1, LHCB3, LOL2, LOV1, LPA1, LUH, LUL3, LUL4, LYK4, LYK5, MAPKKK14, MC2,
MED10A, MED6, MEE16, MEE39, MEK1, MIR157c, MIR173, MIR407, MKS1, MLO6, MMD1, MOT1, MRPL11, MS2, mtHsc70-1, MVD1, NAC062, NADP-ME4, NAK, NAXT1, NCS1, NGA1, NHL3, NHO1, NHX4,
NiaP, NIP3;1, NIP5;1, NodGS, NPR4, NRPD2B, NUDX25, NUDX27, OBE1, OCT2, OGG1, OTP86, P4H5, PDE149, PDE334, PDE337, pEARLI4, PEP7, PERK3, PHF1, PIP5K3, PIRL1, PLL2, PLL3, POLA2,
PP2-A3, PP2-B5, PPI2, PRL, PROPEP3, PROT2, PSAD-2, PSF1, PSY1, PUP8, PYD2, RBL6, RGXT2, RHS19, RLP13, RLP9, RPL12-C, RPM1, RTL1, SAE2, SAG24, SCPL19, SCRL21, SDH2-3, SDR5,
SIG2, sks4, SOG1, SPL1, SPPL4, SPT42, SRS2, STT3A, SULTR1;1, SUMO3, SUT2, SWI3C, SYP42, TAS3, TO1, TOM22-V, TOP3A, TPR1, TT8, TTL3, TUA4, U2.2, UBC33, UGT71D1, UGT72B3,
UMAMIT37, UPS1, UPS5, UREG, UVR8, WAKL2, WAKL4, WAKL6, WAVH2, WRKY15, WRKY19, WRKY29, WRKY9, XEG113, XT2, YSL8, ZIP2, ZIP3

Transcription factor gene: AT4G23550
